Threonine biosynthesis in Hyperthermus butylicus DSM 5456

Genome GCF_000015145.1 (Crenarchaeota); 2 of 3 orthologous groups present.

- ThrB, Homoserine kinase (COG0083; EC 2.7.1.39): HBUT_RS04280 (WP_011821987.1, 224 aa), HBUT_RS09520 (WP_011821988.1, 119 aa)
- ThrC, Threonine synthase (COG0498; EC 4.2.3.1): HBUT_RS04040 (WP_011821940.1, 366 aa), HBUT_RS05400 (WP_011822196.1, 386 aa)
Not found in this genome: SrkA (COG2334)
